Monobactam biosynthesis in Henningerozyma blattae
Subsystem of ecModel_batch (Yeast-Species-GEMs, ec_Tetrapisispora_blattae_GEM), a genome-scale metabolic model of Henningerozyma blattae. It holds 3 reactions and 3 genes.

- ATP + H+ + sulphate → 5'-adenylyl sulfate + diphosphate in the cytoplasm. sulfate adenylyltransferase (EC 2.7.7.4), encoded by MET3.
- ATP + L-aspartate + 1.2237e-06 prot_I2H3G3 → 4-phospho-L-aspartate + ADP in the cytoplasm. aspartate kinase (No1), encoded by HOM3.
- 4-phospho-L-aspartate + H+ + NADPH → L-aspartate 4-semialdehyde + NADP(+) + phosphate in the cytoplasm. aspartate-semialdehyde dehydrogenase (EC 1.2.1.11), encoded by HOM2.